Pathway: Mismatch repair - Pseudoalteromonas phenolica
KEGG pathway pphe03430
Organism: Pseudoalteromonas phenolica (Prokaryotes > Bacteria > other Gammaproteobacteria > Pseudoalteromonas)
Genes are placed on KEGG's reference pathway by orthology. The organism may not use every step.
Class: Genetic Information Processing > Replication and repair

[Genes]
  PP2015_2874: DNA mismatch repair protein MutS [K03555]
  PP2015_2831: DNA mismatch repair protein MutL [K03572]
  PP2015_2105: DNA mismatch repair protein MutH [K03573]
  PP2015_3061: DNA-dependent helicase II [K03657; EC 5.6.2.4]
  PP2015_1354: Exodeoxyribonuclease I [K01141; EC 3.1.11.1]
  PP2015_2496: Exodeoxyribonuclease 7 large subunit [K03601; EC 3.1.11.6]
  PP2015_2675: Exodeoxyribonuclease 7 small subunit [K03602; EC 3.1.11.6]
  PP2015_586: Single-stranded-DNA-specific exonuclease, 5'--> 3'-specific [K07462; EC 3.1.-.-]
  PP2015_220: single-stranded DNA-binding protein [K03111]
  PP2015_2305: DNA polymerase III subunit alpha [K02337; EC 2.7.7.7]
  PP2015_2: DNA polymerase III subunit beta [K02338; EC 2.7.7.7]
  PP2015_2030: DNA polymerase III subunits gamma/tau [K02343; EC 2.7.7.7]
  PP2015_2658: DNA polymerase III subunit delta [K02340; EC 2.7.7.7]
  PP2015_1967: Putative DNA polymerase III delta' subunit [K02341; EC 2.7.7.7]
  PP2015_1222: Exonuclease, DNA polymerase III, epsilon subunit family [K02342; EC 2.7.7.7]
  PP2015_537: DNA polymerase, exonuclease activity [K02342; EC 2.7.7.7]
  PP2015_883: DNA polymerase III subunit epsilon [K02342; EC 2.7.7.7]
  PP2015_2782: DNA polymerase III subunit chi [K02339; EC 2.7.7.7]
  PP2015_2615: DNA ligase [K01972; EC 6.5.1.2]
  PP2015_2995: DNA adenine methylase [K06223; EC 2.1.1.72]
